Protoporphyrin-IX biosynthesis in Sporothrix brasiliensis 5110

Class: Porphyrin-containing compound metabolism. Proteins placed by automatic annotation (unreviewed entries).

Sub-pathway: 5-aminolevulinate from glycine
Step 1 of 1: 5-aminolevulinate synthase (EC 2.3.1.37). Genes: SPBR_00332 (A0A0C2IV48)
  succinyl-CoA + glycine + H(+) = 5-aminolevulinate + CO2 + CoA [RHEA:12921]

Sub-pathway: coproporphyrinogen-III from 5-aminolevulinate
Step 1 of 4: porphobilinogen synthase (EC 4.2.1.24). Genes: SPBR_07457 (A0A0C2IQW1)
  2 5-aminolevulinate = porphobilinogen + 2 H2O + H(+) [RHEA:24064]
Step 4 of 4: uroporphyrinogen decarboxylase (EC 4.1.1.37). Genes: SPBR_05062 (A0A0C2IL08)
  uroporphyrinogen III + 4 H(+) = coproporphyrinogen III + 4 CO2 [RHEA:19865]
  uroporphyrinogen I + 4 H(+) = coproporphyrinogen I + 4 CO2 [RHEA:31239]

Not placed at a step:
Other members. Genes: SPBR_00580 (A0A0C2EVZ4), SPBR_07573 (A0A0C2IQB2), SPBR_03016 (A0A0C2J1C9)
